Receptor: PLXNC1
Organism: Ovis aries

Ligands in cell-cell communication lists:
1. SEMA7A: listed by ConnectomeDB2025; inferred from the human pair; PMID 10520995